Visual phototransduction

Organism: Plasmodium falciparum
Source: Reactome R-PFA-2187338; GO: phototransduction, visible light (GO:0007603)

Inferred computationally, by protein orthology, from the curated human pathway; names of forms and residue numbers follow that pathway's proteins.

Evidence (PubMed): 8382952, 21111842, 15384919, 22658984, 22074927, 20188572, 21350678, 20430952, 16011460, 16688755, 22074928, 11340090

Part of: Sensory Perception
Sub-pathways:
- The canonical retinoid cycle in rods (twilight vision)

Participating genes (sub-pathways included) (2): PF3D7_0319700, PF3D7_1445800